Streptococcus equi subsp. zooepidemicus TN-714097
=================================================

Carbohydrate-active enzymes of this genome, by CAZy family (locus or protein name [GenBank protein]).
Taxonomy ID: 40041
Lineage: cellular organisms; Bacteria; Bacillati; Bacillota; Bacilli; Lactobacillales; Streptococcaceae; Streptococcus; Streptococcus dysgalactiae group; Streptococcus equi
Glycoside Hydrolases (GH) in 35 proteins; GlycosylTransferases (GT) in 19 proteins; Carbohydrate Esterases (CE) in 3 proteins; Carbohydrate-Binding Modules (CBM) in 11 proteins

GH1
  GJS34_02305 (LacG) [QGM19284.1]
  GJS34_08000 [QGM20294.1]
  GJS34_07085 [QGM20135.1]
  GJS34_06720 [QGM20071.1]
GH2
  GJS34_07955 [QGM20286.1]
  GJS34_03325 (UidA) [QGM19466.1]
GH3
  GJS34_03360 [QGM19473.1]
GH13
  GJS34_07280 [QGM20171.1]
  GJS34_09235 [QGM20509.1]
  GJS34_09610 [QGM20803.1]
GH13+CBM20
  GJS34_06630 [QGM20055.1]
GH16+CBM40+GH33
  GJS34_07365 [QGM20187.1]
GH18
  GJS34_01830 [QGM19197.1]
GH23
  GJS34_05530 [QGM19855.1]
GH25
  GJS34_03940 [QGM19573.1]
GH32
  GJS34_01820 [QGM19195.1]
GH35
  GJS34_07360 [QGM20186.1]
  GJS34_04100 [QGM19601.1]
GH38
  GJS34_08020 [QGM20790.1]
GH73
  GJS34_05885 [QGM19920.1]
  GJS34_05920 [QGM19925.1]
  GJS34_02005 [QGM19228.1]
GH77
  GJS34_06590 (MalQ) [QGM20047.1]
GH84
  GJS34_08005 [QGM20295.1]
GH88
  GJS34_06820 [QGM20087.1]
GH92
  GJS34_07995 [QGM20293.1]
GH125
  GJS34_08015 [QGM20297.1]
GH170
  GJS34_06715 [QGM20776.1]
GHnc
  GJS34_10295 [QGM20685.1]
  GJS34_01860 [QGM19203.1]
GT2
  GJS34_07310 [QGM20177.1]
  GJS34_04560 [QGM19684.1]
  GJS34_04575 [QGM19687.1]
  GJS34_04500 [QGM19673.1]
  GJS34_01090 [QGM19059.1]
  GJS34_04585 [QGM19689.1]
GT4
  GJS34_04605 [QGM19693.1]
  GJS34_07275 [QGM20170.1]
  GJS34_04555 [QGM19683.1]
  GJS34_07270 [QGM20169.1]
GT5
  GJS34_04315 (GlgA) [QGM19638.1]
GT28
  GJS34_02895 [QGM19388.1]
GT35
  GJS34_04320 (GlgP) [QGM19639.1]
  GJS34_06585 (GlgP) [QGM20046.1]
GT51
  GJS34_00625 [QGM18975.1]
  GJS34_00910 [QGM19027.1]
  GJS34_08295 [QGM20345.1]
GT119
  GJS34_03970 [QGM20742.1]
  GJS34_04225 [QGM19621.1]
CE4
  GJS34_03245 [QGM19453.1]
CE7
  GJS34_01380 [QGM19110.1]
CE9
  GJS34_02380 (NagA) [QGM19296.1]
CBM34+GH13
  GJS34_06635 [QGM20056.1]
CBM41+CBM41+CBM48+GH13
  GJS34_04465 [QGM19666.1]
CBM41+CBM48+GH13
  GJS34_04295 (PulA) [QGM19634.1]
CBM48+GH13
  GJS34_04300 (GlgB) [QGM19635.1]
CBM50
  GJS34_03670 [QGM19532.1]
CBM51+CBM32
  GJS34_01020 [QGM19047.1]